DTTP biosynthesis in Dimorphilus gyrociliatus

Class: Pyrimidine metabolism. Proteins placed by automatic annotation (unreviewed entries).

Member: thymidylate synthase (EC 2.1.1.45). Genes: DGYR_LOCUS5206 (A0A7I8VPT4)
  dUMP + (6R)-5,10-methylene-5,6,7,8-tetrahydrofolate = 7,8-dihydrofolate + dTMP [RHEA:12104]
